LPS lipid A biosynthesis in Helicobacter apodemus

Class: Bacterial outer membrane biogenesis. Proteins placed by automatic annotation (unreviewed entries).

Member: glucosamine-1-phosphate N-acetyltransferase (EC 2.3.1.157); UDP-N-acetylglucosamine diphosphorylase (EC 2.7.7.23). Genes: glmU (LS72_008470, A0A4U8UDC6)
  alpha-D-glucosamine 1-phosphate + acetyl-CoA = N-acetyl-alpha-D-glucosamine 1-phosphate + CoA + H(+) [RHEA:13725]
  N-acetyl-alpha-D-glucosamine 1-phosphate + UTP + H(+) = UDP-N-acetyl-alpha-D-glucosamine + diphosphate [RHEA:13509]
Member: UDP-3-O-(3-hydroxymyristoyl)glucosamine N-acyltransferase (EC 2.3.1.191). Genes: lpxD (LS72_001160, A0A4U8UIF5)
  a UDP-3-O-[(3R)-3-hydroxyacyl]-alpha-D-glucosamine + a (3R)-hydroxyacyl-[ACP] = a UDP-2-N,3-O-bis[(3R)-3-hydroxyacyl]-alpha-D-glucosamine + holo-[ACP] + H(+) [RHEA:53836]
